Phosphatidylglycerol biosynthesis in Rodentibacter rarus

Class: Phospholipid metabolism. Proteins placed by automatic annotation (unreviewed entries).

Sub-pathway: phosphatidylglycerol from CDP-diacylglycerol
Step 2 of 2: phosphatidylglycerophosphatase (EC 3.1.3.27). Genes: BKK50_09620 (A0A1V3IH31)
  a 1,2-diacyl-sn-glycero-3-phospho-(1'-sn-glycero-3'-phosphate) + H2O = a 1,2-diacyl-sn-glycero-3-phospho-(1'-sn-glycerol) + phosphate [RHEA:33751]
